Organism: Pseudomonas laurylsulfativorans. Proteins placed by automatic annotation (unreviewed entries).

Other members. Genes: lspA (B0D71_20620, A0A2S3VK39)

Pathway: lipoprotein biosynthesis (signal peptide cleavage) (protein modification) in Pseudomonas laurylsulfativorans.
